RNA biosynthesis > DNA-dependent RNA polymerase complexes > RNA polymerase III complex > subunit NRPC2
Solanum lycopersicum, MapMan bin assignment (MapMan store resource 539)

Identifier: 15.1.3.2
Parent bin: RNA biosynthesis > DNA-dependent RNA polymerase complexes > RNA polymerase III complex

Genes assigned to this bin (2):
- LOC101254548 (DNA-directed RNA polymerase III subunit 2-like)
- LOC101251637 (DNA-directed RNA polymerase III subunit 2)
